One subsystem of Hypericibacter-adhaerens (paromita98/RECONSTRUCTION-OF-GENOME-SCALE-METABOLIC-MODEL), a genome-scale metabolic model of Hypericibacter adhaerens: 3 reactions and 58 genes.

- H2O + ATP → Phosphate + H+ + ADP in the cytosol. ATP phosphohydrolase (protein-secreting) (EC 7.1.2.2, 3.6.3.14), encoded by NZ_CP042582_1_5217949_5216423 or NZ_CP042582_1_1174458_1175528 or NZ_CP042582_1_1185364_1184279 or NZ_CP042582_1_1493488_1494483 or NZ_CP042582_1_2163517_2164590 or NZ_CP042582_1_2177406_2176384 or NZ_CP042582_1_2292031_2292870 or NZ_CP042582_1_2459916_2458855 or NZ_CP042582_1_2898009_2897002 or NZ_CP042582_1_3239736_3238672 or NZ_CP042582_1_3393399_3392464 or NZ_CP042582_1_3405335_3406087 or NZ_CP042582_1_4635718_4634663 or NZ_CP042582_1_4856798_4857874 or NZ_CP042582_1_5208186_5207281 or NZ_CP042582_1_5802232_5801198.
- H2O [cytosol] + ATP [cytosol] + Maltose [extracellular space] → Phosphate [cytosol] + H+ [cytosol] + ADP [cytosol] + Maltose [cytosol]. Maltose-ABC transport (EC 3.6.3.18, 3.6.3.19, 3.A.1.1.-), encoded by NZ_CP042582_1_1174458_1175528 or NZ_CP042582_1_1185364_1184282 or NZ_CP042582_1_1211355_1210357 or NZ_CP042582_1_1341577_1342521 or NZ_CP042582_1_1493488_1494483 or NZ_CP042582_1_1601584_1600742 or NZ_CP042582_1_1942271_1943182 or NZ_CP042582_1_2163517_2164590 or NZ_CP042582_1_2177406_2176384 or NZ_CP042582_1_2292031_2292870 or NZ_CP042582_1_2459916_2458855 or NZ_CP042582_1_2470477_2471553 or NZ_CP042582_1_2661545_2660535 or NZ_CP042582_1_2719560_2717719 or NZ_CP042582_1_2958098_2959105 or NZ_CP042582_1_3145324_3144362 or NZ_CP042582_1_3239736_3238672 or NZ_CP042582_1_3240836_3239769 or NZ_CP042582_1_3392288_3391293 or NZ_CP042582_1_3393399_3392464 or NZ_CP042582_1_4065509_4064541 or NZ_CP042582_1_4120733_4121842 or NZ_CP042582_1_4178393_4179442 or NZ_CP042582_1_4565374_4564310 or NZ_CP042582_1_4635718_4634663 or NZ_CP042582_1_4636791_4635868 or NZ_CP042582_1_4744350_4743454 or NZ_CP042582_1_4811500_4810487 or NZ_CP042582_1_4856798_4857865 or NZ_CP042582_1_5063722_5064789 or NZ_CP042582_1_5165415_5164432 or NZ_CP042582_1_5185353_5186273 or NZ_CP042582_1_5208186_5207281 or NZ_CP042582_1_5326735_5325686 or NZ_CP042582_1_5802232_5801198.
- H2O [cytosol] + ATP [cytosol] + Amylotriose [extracellular space] → Phosphate [cytosol] + H+ [cytosol] + ADP [cytosol] + Amylotriose [cytosol]. ATP phosphohydrolase (disaccharide-importing) (EC 3.6.3.18, 7.5.2.2), encoded by NZ_CP042582_1_1174458_1175522 or NZ_CP042582_1_1185364_1184279 or NZ_CP042582_1_1211355_1210357 or NZ_CP042582_1_1341577_1342521 or NZ_CP042582_1_1493488_1494378 or NZ_CP042582_1_1601578_1600607 or NZ_CP042582_1_1942271_1943182 or NZ_CP042582_1_2163517_2164590 or NZ_CP042582_1_2177406_2176552 or NZ_CP042582_1_2292031_2292870 or NZ_CP042582_1_2459919_2458933 or NZ_CP042582_1_2470477_2471553 or NZ_CP042582_1_2661545_2660535 or NZ_CP042582_1_2958098_2959105 or NZ_CP042582_1_3145321_3144344 or NZ_CP042582_1_3160685_3159648 or NZ_CP042582_1_3239736_3238672 or NZ_CP042582_1_3240836_3239769 or NZ_CP042582_1_3304125_3303001 or NZ_CP042582_1_3392288_3391293 or NZ_CP042582_1_3393399_3392467 or NZ_CP042582_1_3529619_3528546 or NZ_CP042582_1_4065509_4064541 or NZ_CP042582_1_4120733_4121842 or NZ_CP042582_1_4178393_4179442 or NZ_CP042582_1_4565374_4564325 or NZ_CP042582_1_4620549_4619653 or NZ_CP042582_1_4635718_4634738 or NZ_CP042582_1_4636791_4635868 or NZ_CP042582_1_4744350_4743454 or NZ_CP042582_1_4811584_4810505 or NZ_CP042582_1_4856798_4857865 or NZ_CP042582_1_5063725_5064807 or NZ_CP042582_1_5165415_5164432 or NZ_CP042582_1_5185353_5186273 or NZ_CP042582_1_5208249_5207362 or NZ_CP042582_1_5326720_5325800 or NZ_CP042582_1_5802232_5801225.

Subsystem: EXC-STARCH-N27